A KEGG organism pathway
Organism: Iamia majanohamensis (Prokaryotes > Bacteria > Actinomycetota > Iamia)
Projected from a reference pathway through KEGG orthologs, so not all of it need apply to this organism.

Reactions:
sn-Glycero-3-phosphocholine => sn-Glycerol 3-phosphate + Choline. sn-Glycero-3-phosphocholine + H2O <=> Choline + sn-Glycerol 3-phosphate (R01030, EC 3.1.4.46). Catalysed by glycerophosphoryl diester phosphodiesterase: PO878_03120, PO878_10205, PO878_10500, PO878_20625.
sn-Glycerol 3-phosphate <=> Glycerone phosphate. sn-Glycerol 3-phosphate + NAD+ <=> Glycerone phosphate + NADH + H+ (R00842, EC 1.1.1.94). Catalysed by glycerol-3-phosphate dehydrogenase (NAD(P)+): PO878_06220.
1-Acyl-sn-glycerol 3-phosphate => Phosphatidate. Phosphatidate + CoA <=> 1-Acyl-sn-glycerol 3-phosphate + Acyl-CoA (R02241, EC 2.3.1.51). Catalysed by 1-acyl-sn-glycerol-3-phosphate acyltransferase: PO878_09455.
sn-Glycerol 3-phosphate <=> Glycerone phosphate. sn-Glycerol 3-phosphate + NADP+ <=> Glycerone phosphate + NADPH + H+ (R00844, EC 1.1.1.94). Catalysed by glycerol-3-phosphate dehydrogenase (NAD(P)+): PO878_06220.
sn-Glycerol 3-phosphate <=> Glycerone phosphate. sn-Glycerol 3-phosphate + FAD <=> Glycerone phosphate + FADH2 (R00848, EC 1.1.5.3). Catalysed by glycerol-3-phosphate dehydrogenase: PO878_14210.
sn-Glycero-3-phosphoethanolamine => Ethanolamine + sn-Glycerol 3-phosphate. sn-Glycero-3-phosphoethanolamine + H2O <=> Ethanolamine + sn-Glycerol 3-phosphate (R01470, EC 3.1.4.46). Catalysed by glycerophosphoryl diester phosphodiesterase: PO878_03120, PO878_10205, PO878_10500, PO878_20625.
Phosphatidylglycerol => Cardiolipin. 2 Phosphatidylglycerol <=> Cardiolipin + Glycerol (R07390, EC 2.7.8.-). Catalysed by cardiolipin synthase A/B: PO878_05075.

Name of this pathway: Glycerophospholipid metabolism - Iamia majanohamensis
KEGG pathway ima00564
Class: Metabolism > Lipid metabolism
